# RIG-I-like receptor signaling pathway - Larus michahellis (yellow-legged gull)
KEGG pathway lmic04622
Organism: Larus michahellis (yellow-legged gull) (Eukaryotes > Animals > Birds > other Neoaves)
Genes are placed on KEGG's reference pathway by orthology. The organism may not use every step.
Only part of this genome's gene assignments is listed here.
Class: Organismal Systems > Immune system

Interactions and regulation (reference wiring, genes placed by orthology)
TRIM25 activates RIGI by ubiquitination.
RIGI activates MAVS.
MAVS binds TRAF3, TRADD, TRAF2 and TRAF6.
TRADD binds TRAF3, TANK and the complex of FADD + RIPK1.
TRAF3 binds TANK.
TRAF2 activates MAP3K7.
MAP3K7 indirectly activates NFKB1/RELA and MAPK13 group (MAPK13, MAPK14, MAPK11, MAPK12).
NFKB1/RELA induces expression of 141736217 [IFNA], 141736172 [IFNB] and IL12A/IL12B/141743841 [IL12B].
CYLD/141739866 [CYLD] inhibits RIGI.
The complex of ATG5 + ATG12 binds RIGI and MAVS.
DDX3X binds TBK1.
ADAR inhibits RNA.
TKFC inhibits IFIH1.
IFIH1 activates MAVS.
ZNFX1 activates MAVS.
NLRX1 inhibits MAVS.
The complex of TANK + AZI2 + TBKBP1 activates IKBKG.
The complex of TBK1 + IKBKG activates IRF7 by phosphorylation.
IRF7 induces expression of 141736217 [IFNA] and 141736172 [IFNB].
FADD activates the complex of CASP8 + CASP10.
The complex of CASP8 + CASP10 indirectly activates the complex of CHUK + IKBKB + IKBKG.
IKBKB phosphorylates NFKBIB.
NFKBIB dissociates from NFKB1/RELA.

Genes
TKFC (141742938): triose/dihydroxyacetone kinase / FAD-AMP lyase (cyclizing) [K00863; EC 2.7.1.28, 2.7.1.29, 4.6.1.15]
FADD (141742876): FAS-associated death domain protein [K02373]
NFKB1 (141744130): nuclear factor NF-kappa-B p105 subunit [K02580]
NFKBIB (141734961): NF-kappa-B inhibitor beta [K02581]
RIPK1 (141739222): receptor-interacting serine/threonine-protein kinase 1 [K02861; EC 2.7.11.1]
TRADD (141741962): tumor necrosis factor receptor type 1-associated DEATH domain protein [K03171]
TRAF2 (141751728): TNF receptor-associated factor 2 [K03173; EC 2.3.2.27]
TRAF3 (141742211): TNF receptor-associated factor 3 [K03174]
TRAF6 (141742325): (RefSeq) TNF receptor-associated factor 6 [K03175; EC 2.3.2.27]
CASP8 (141746665): caspase 8 [K04398; EC 3.4.22.61]
CASP10 (141746664): caspase 10 [K04400; EC 3.4.22.63]
MAP3K7 (141741145): mitogen-activated protein kinase kinase kinase 7 [K04427; EC 2.7.11.25]
MAPK10 (141744006): mitogen-activated protein kinase 8/9/10 (c-Jun N-terminal kinase) [K04440; EC 2.7.11.24]
MAPK8 (141744685): mitogen-activated protein kinase 8/9/10 (c-Jun N-terminal kinase) [K04440; EC 2.7.11.24]
MAPK9 (141749674): mitogen-activated protein kinase 8/9/10 (c-Jun N-terminal kinase) [K04440; EC 2.7.11.24]
MAPK13 (141733657): p38 MAP kinase [K04441; EC 2.7.11.24]
MAPK14 (141733658): p38 MAP kinase [K04441; EC 2.7.11.24]
MAPK11 (141744897): p38 MAP kinase [K04441; EC 2.7.11.24]
MAPK12 (141745002): p38 MAP kinase [K04441; EC 2.7.11.24]
CHUK (141745203): inhibitor of nuclear factor kappa-B kinase subunit alpha [K04467; EC 2.7.11.10]
RELA (141735351): transcription factor p65 [K04735]
IL12A (141744853): interleukin 12A [K05406]
TBK1 (141737517): (RefSeq) serine/threonine-protein kinase TBK1 [K05410; EC 2.7.11.10]
141736217: interferon alpha [K05414]
141736172: interferon beta [K05415]
141743841: interleukin 12B [K05425]
IL12B (141749833): interleukin 12B [K05425]
IKBKB (141733359): inhibitor of nuclear factor kappa-B kinase subunit beta [K07209; EC 2.7.11.10]
IKBKG (141737289): inhibitor of nuclear factor kappa-B kinase subunit gamma [K07210]
ATG12 (141735815): (RefSeq) ubiquitin-like protein ATG12 [K08336]
ATG5 (141741111): (RefSeq) autophagy protein 5 isoform X1 [K08339]
141739866: ubiquitin carboxyl-terminal hydrolase CYLD [K08601; EC 3.4.19.12]
CYLD (141741917): ubiquitin carboxyl-terminal hydrolase CYLD [K08601; EC 3.4.19.12]
IRF7 (141742688): interferon regulatory factor 7 [K09447]
PIN1 (141734851): peptidyl-prolyl cis-trans isomerase NIMA-interacting 1 [K09578; EC 5.2.1.8]
TRIM25 (141751252): tripartite motif-containing protein 25 [K10652; EC 2.3.2.27]
DDX3X (141749714): ATP-dependent RNA helicase DDX3X [K11594; EC 5.6.2.7]
RIGI (141735911): ATP-dependent RNA helicase DDX58 [K12646; EC 5.6.2.6]
IFIH1 (141746444): interferon-induced helicase C domain-containing protein 1 [K12647; EC 5.6.2.6]
MAVS (141743330): mitochondrial antiviral-signaling protein [K12648]
TANK (141746491): TRAF family member-associated NF-kappa-B activator [K12650]
AZI2 (141738915): 5-azacytidine-induced protein 2 [K12651]
TBKBP1 (141732679): TANK-binding kinase 1-binding protein [K12652]
NLRX1 (141732294): NLR family member X1 [K12653]
ADAR (141734533): double-stranded RNA-specific adenosine deaminase [K12968; EC 3.5.4.37]
ZNFX1 (141750492): NFX1-type zinc finger-containing protein 1 [K27391]
